Pathway: Glycerolipid metabolism - Caproicibacterium argilliputei
KEGG pathway carl00561
Organism: Caproicibacterium argilliputei (Prokaryotes > Bacteria > Clostridia > Caproicibacterium)
Derived from the reference map by orthology, which does not show that the pathway is active here.
Only part of this genome's gene assignments is listed here.
Class: Metabolism > Lipid metabolism

Acylglycerol degradation (module M00098, partly present):
1. Triacylglycerol => 1,2-Diacyl-sn-glycerol. Triacylglycerol + H2O <=> 1,2-Diacyl-sn-glycerol + Fatty acid (R02250, EC 3.1.1.3). Catalysed by triacylglycerol lipase: PXC00_05810.
2. 1,2-Diacyl-sn-glycerol => 1-Acylglycerol. 1,2-Diacyl-sn-glycerol + H2O <=> 1-Acylglycerol + Fatty acid (R02687, EC 3.1.1.3). Catalysed by triacylglycerol lipase: PXC00_05810.
3. 1-Acylglycerol => Glycerol. Reaction R01351.

Further reactions:
- 1-Acyl-sn-glycerol 3-phosphate => Phosphatidate. Phosphatidate + CoA <=> 1-Acyl-sn-glycerol 3-phosphate + Acyl-CoA (R02241, EC 2.3.1.51). Catalysed by 1-acyl-sn-glycerol-3-phosphate acyltransferase: PXC00_06570, PXC00_06575.
- Acyl phosphate + sn-Glycerol 3-phosphate => 1-Acyl-sn-glycerol 3-phosphate. Acyl phosphate + sn-Glycerol 3-phosphate <=> 1-Acyl-sn-glycerol 3-phosphate + Orthophosphate (R12241, EC 2.3.1.275). Catalysed by acyl phosphate:glycerol-3-phosphate acyltransferase: plsY (PXC00_07380).
- 1,2-Diacyl-sn-glycerol => Phosphatidate. ATP + 1,2-Diacyl-sn-glycerol <=> ADP + Phosphatidate (R02240, EC 2.7.1.107). Catalysed by diacylglycerol kinase (ATP): PXC00_00715.
- 1,2-Diacyl-sn-glycerol => 3-D-Glucosyl-1,2-diacylglycerol. UDP-glucose + 1,2-Diacyl-sn-glycerol <=> UDP + 3-D-Glucosyl-1,2-diacylglycerol (R02689, EC 2.4.1.315). Catalysed by processive 1,2-diacylglycerol beta-glucosyltransferase: PXC00_12720.
- 3-D-Glucosyl-1,2-diacylglycerol => Diglucosyldiacylglycerol. 3-D-Glucosyl-1,2-diacylglycerol + UDP-glucose <=> Diglucosyldiacylglycerol + UDP (R04377, EC 2.4.1.315). Catalysed by processive 1,2-diacylglycerol beta-glucosyltransferase: PXC00_12720.
- Digalactosyl-diacylglycerol => 1,2-Diacyl-3-beta-D-galactosyl-sn-glycerol. Digalactosyl-diacylglycerol + H2O <=> 1,2-Diacyl-3-beta-D-galactosyl-sn-glycerol + D-Galactose (R04470, EC 3.2.1.22). Catalysed by alpha-galactosidase: PXC00_01945, PXC00_11400.
- 1,2-Diacyl-sn-glycerol => 1,2-Diacyl-3-alpha-D-glucosyl-sn-glycerol. UDP-glucose + 1,2-Diacyl-sn-glycerol <=> UDP + 1,2-Diacyl-3-alpha-D-glucosyl-sn-glycerol (R10850, EC 2.4.1.337). Catalysed by 1,2-diacylglycerol 3-alpha-glucosyltransferase: PXC00_09410.
- Glycerol <=> Glycerone. Glycerol + NAD+ <=> Glycerone + NADH + H+ (R01034, EC 1.1.1.6). Catalysed by glycerol dehydrogenase: PXC00_01390.
- D-Glycerate => 2-Phospho-D-glycerate. D-Glycerate + ATP <=> 2-Phospho-D-glycerate + ADP (R08572, EC 2.7.1.165). Catalysed by glycerate 2-kinase: PXC00_11665.
- Acyl-[acyl-carrier protein] => Acyl phosphate. Acyl-[acyl-carrier protein] + Orthophosphate <=> Acyl phosphate + Acyl-carrier protein (R12240, EC 2.3.1.274). Catalysed by phosphate acyltransferase: plsX (PXC00_05980).
